Organism: Pyrobaculum ferrireducens. Proteins placed by automatic annotation (unreviewed entries).

Sub-pathway: 5-aminolevulinate from L-glutamyl-tRNA(Glu)
Step 1 of 2: glutamyl-tRNA reductase (EC 1.2.1.70). Genes: hemA (P186_2113, G7VAS7), hemA (P186_1689, G7VGK3)
  (S)-4-amino-5-oxopentanoate + tRNA(Glu) + NADP(+) = L-glutamyl-tRNA(Glu) + NADPH + H(+) [RHEA:12344]
Step 2 of 2: glutamate-1-semialdehyde 2,1-aminomutase (EC 5.4.3.8). Genes: hemL (P186_2107, G7VAS1)
  (S)-4-amino-5-oxopentanoate = 5-aminolevulinate [RHEA:14265]

Sub-pathway: coproporphyrinogen-III from 5-aminolevulinate
Step 1 of 4: porphobilinogen synthase (EC 4.2.1.24). Genes: P186_2098 (G7VAR2)
  2 5-aminolevulinate = porphobilinogen + 2 H2O + H(+) [RHEA:24064]

Pathway: protoporphyrin-IX biosynthesis (porphyrin-containing compound metabolism) in Pyrobaculum ferrireducens.
